Organism: Venturia inaequalis. Proteins placed by automatic annotation (unreviewed entries).

Sub-pathway: L-valine from pyruvate
Step 1 of 4: acetolactate synthase (EC 2.2.1.6). Genes: EG327_002829 (A0A8H3ZAV1)
  2 pyruvate + H(+) = (2S)-2-acetolactate + CO2 [RHEA:25249]
Step 3 of 4: dihydroxy-acid dehydratase (EC 4.2.1.9). Genes: EG327_005933 (A0A8H3V7S1)
  (2R)-2,3-dihydroxy-3-methylbutanoate = 3-methyl-2-oxobutanoate + H2O [RHEA:24809]
  (2R,3R)-2,3-dihydroxy-3-methylpentanoate = (S)-3-methyl-2-oxopentanoate + H2O [RHEA:27694]
Step 3 of 4: dihydroxy-acid dehydratase (EC 4.2.1.9). Genes: EG327_001194 (A0A8H3ZHZ2)
  (2R,3R)-2,3-dihydroxy-3-methylpentanoate = (S)-3-methyl-2-oxopentanoate + H2O [RHEA:27694]
  (2R)-2,3-dihydroxy-3-methylbutanoate = 3-methyl-2-oxobutanoate + H2O [RHEA:24809]

Not placed at a step:
Other members. Genes: EG327_009372 (A0A8H3UNJ0), EG327_003404 (A0A8H3VI09)

Pathway: L-valine biosynthesis (amino-acid biosynthesis) in Venturia inaequalis.
